# Arginine biosynthesis - Xanthomonas axonopodis Xac29-1
KEGG pathway xao00220
Organism: Xanthomonas axonopodis Xac29-1 (Prokaryotes > Bacteria > other Gammaproteobacteria > Xanthomonas)
Genes are placed on KEGG's reference pathway by orthology. The organism may not use every step.
Only part of this genome's gene assignments is listed here.
Class: Metabolism > Amino acid metabolism

[Arginine biosynthesis, glutamate => acetylcitrulline => arginine (module M00845, partly present)]
1) L-Glutamate => N-Acetyl-L-glutamate. Acetyl-CoA + L-Glutamate <=> CoA + N-Acetyl-L-glutamate (R00259, EC 2.3.1.1). Catalysed by bifunctional N-acetylglutamate synthase/kinase: XAC29_11900.
2) N-Acetyl-L-glutamate => N-Acetyl-L-glutamate 5-phosphate. ATP + N-Acetyl-L-glutamate <=> ADP + N-Acetyl-L-glutamate 5-phosphate (R02649, EC 2.7.2.8). Catalysed by bifunctional N-acetylglutamate synthase/kinase: XAC29_11900.
3) N-Acetyl-L-glutamate 5-phosphate => N-Acetyl-L-glutamate 5-semialdehyde. N-Acetyl-L-glutamate 5-semialdehyde + Orthophosphate + NADP+ <=> N-Acetyl-L-glutamate 5-phosphate + NADPH + H+ (R03443, EC 1.2.1.38). Catalysed by N-acetyl-gamma-glutamyl-phosphate reductase: argC (XAC29_11890).
4) N-Acetyl-L-glutamate 5-semialdehyde => N-Acetylornithine. Reaction R02283.
5) N-Acetylornithine + Carbamoyl phosphate => N-Acetyl-L-citrulline. Carbamoyl phosphate + N-Acetylornithine <=> Orthophosphate + N-Acetyl-L-citrulline (R07245, EC 2.1.3.9). Catalysed by N-acetylornithine carbamoyltransferase: XAC29_11920.
6) N-Acetyl-L-citrulline => L-Citrulline. N-Acetyl-L-citrulline + H2O <=> Acetate + L-Citrulline (R09107, EC 3.5.1.16). Catalysed by acetylornithine deacetylase: XAC29_11905.
7) L-Citrulline + L-Aspartate => N-(L-Arginino)succinate. ATP + L-Citrulline + L-Aspartate <=> AMP + Diphosphate + N-(L-Arginino)succinate (R01954, EC 6.3.4.5). Catalysed by argininosuccinate synthase: XAC29_11915.
8) N-(L-Arginino)succinate => L-Arginine + Fumarate. N-(L-Arginino)succinate <=> Fumarate + L-Arginine (R01086, EC 4.3.2.1). Catalysed by argininosuccinate lyase: XAC29_11885.

[Ornithine-ammonia cycle (module M00978, partly present)]
1) Ammonia => L-Glutamine. ATP + L-Glutamate + Ammonia <=> ADP + Orthophosphate + L-Glutamine (R00253, EC 6.3.1.2). Catalysed by glutamine synthetase: XAC29_01055, XAC29_12570, XAC29_12580.
2) L-Glutamine => Carbamoyl phosphate. 2 ATP + L-Glutamine + HCO3- + H2O <=> 2 ADP + Orthophosphate + L-Glutamate + Carbamoyl phosphate (R00575, EC 6.3.5.5). Catalysed by carbamoyl-phosphate synthase large subunit: carB (XAC29_09390); carbamoyl-phosphate synthase small subunit: XAC29_09380.
3) Carbamoyl phosphate => L-Citrulline. Reaction R01398.
4) L-Citrulline => N-(L-Arginino)succinate. Reaction R01954 (XAC29_11915), as in step 7 of module M00845.
5) N-(L-Arginino)succinate => L-Arginine. Reaction R01086 (XAC29_11885), as in step 8 of module M00845.
6) L-Arginine => CO2 + Ammonia. Reaction R13308.

[Further reactions]
N-Acetylornithine => L-Ornithine. N-Acetylornithine + H2O <=> Acetate + L-Ornithine (R00669, EC 3.5.1.16). Catalysed by acetylornithine deacetylase: XAC29_11905.
L-Arginine => L-Ornithine + Urea. L-Arginine + H2O <=> L-Ornithine + Urea (R00551, EC 3.5.3.1). Catalysed by arginase: XAC29_20205.
L-Glutamine => Ammonia. L-Glutamine + H2O <=> L-Glutamate + Ammonia (R00256, EC 6.3.5.5). Catalysed by carbamoyl-phosphate synthase large subunit: carB; carbamoyl-phosphate synthase small subunit: XAC29_09380.
Urea <=> Urea-1-carboxylate. ATP + Urea + HCO3- <=> ADP + Orthophosphate + Urea-1-carboxylate (R00774, EC 6.3.4.6). Catalysed by urea/guanidine carboxylase: XAC29_21785.
Urea-1-carboxylate => CO2. Urea-1-carboxylate + H2O <=> 2 CO2 + 2 Ammonia (R00005, EC 3.5.1.54). Catalysed by allophanate hydrolase: XAC29_21790.
2-Oxoglutarate => L-Glutamate. L-Alanine + 2-Oxoglutarate <=> Pyruvate + L-Glutamate (R00258, EC 2.6.1.2). Catalysed by alanine-synthesizing transaminase: XAC29_17795.
